# Propanoate metabolism - Bacillus paramycoides JYZ-SD5
KEGG pathway bpay00640
Organism: Bacillus paramycoides JYZ-SD5 (Prokaryotes > Bacteria > Bacilli > Caryophanales)
Derived from the reference map by orthology, which does not show that the pathway is active here.
Only part of this genome's gene assignments is listed here.
Class: Metabolism > Carbohydrate metabolism

Reactions:
- (2S,3R)-3-Hydroxybutane-1,2,3-tricarboxylate <=> Succinate. (2S,3R)-3-Hydroxybutane-1,2,3-tricarboxylate <=> Pyruvate + Succinate (R00409, EC 4.1.3.30). Catalysed by isocitrate/methylisocitrate lyase: aceA (AAG068_05770); methylisocitrate lyase: prpB (AAG068_11500).
- Propanoyl phosphate <=> Propanoyl-CoA. Propanoyl-CoA + Orthophosphate <=> Propanoyl phosphate + CoA (R00921, EC 2.3.1.8). Catalysed by phosphate acetyltransferase: pta (AAG068_26880).
- Thiamin diphosphate + 2-Oxobutanoate => 2-(alpha-Hydroxypropyl)thiamine diphosphate. 2-Oxobutanoate + Thiamin diphosphate <=> 2-(alpha-Hydroxypropyl)thiamine diphosphate + CO2 (R10996, EC 1.2.4.4). Catalysed by 2-oxoisovalerate dehydrogenase E1 component subunit alpha: bfmBAA (AAG068_20885).
- 2-(alpha-Hydroxypropyl)thiamine diphosphate + Enzyme N6-(lipoyl)lysine <=> Enzyme N6-(S-propyldihydrolipoyl)lysine + Thiamin diphosphate (R10997, EC 1.2.4.4). Catalysed by 2-oxoisovalerate dehydrogenase E1 component subunit alpha: bfmBAA.
- Enzyme N6-(dihydrolipoyl)lysine => Enzyme N6-(lipoyl)lysine. Enzyme N6-(dihydrolipoyl)lysine + NAD+ <=> Enzyme N6-(lipoyl)lysine + NADH + H+ (R07618, EC 1.8.1.4). Catalysed by dihydrolipoyl dehydrogenase: lpdA (AAG068_13575), lpdA (AAG068_19910), lpdA (AAG068_20890).
- Propanoate <=> Propanoyl phosphate. ATP + Propanoate <=> ADP + Propanoyl phosphate (R01353, EC 2.7.2.1). Catalysed by acetate kinase: ackA (AAG068_23220).
- Acetyl-CoA => Malonyl-CoA. ATP + Acetyl-CoA + HCO3- <=> ADP + Orthophosphate + Malonyl-CoA (R00742, EC 6.4.1.2). Catalysed by acetyl-CoA carboxylase carboxyl transferase subunit beta: accD (AAG068_23030).
- Succinate <=> Succinyl-CoA. ATP + Succinate + CoA <=> ADP + Orthophosphate + Succinyl-CoA (R00405, EC 6.2.1.5). Catalysed by succinyl-CoA synthetase alpha subunit: sucD (AAG068_19225); succinyl-CoA synthetase beta subunit: sucC (AAG068_19230).
